L-ascorbate biosynthesis in Micromonas pusilla CCMP1545

Class: Cofactor biosynthesis. Proteins placed by automatic annotation (unreviewed entries).

Other members. Genes: MICPUCDRAFT_57072 (C1MPX1)
